Terpenoid backbone biosynthesis in unclassified Clostridium (metagenomic species pangenome msp_1601)
Subsystem of Gut microbiome atlas model msp_1601, a genome-scale metabolic model of unclassified Clostridium (metagenomic species pangenome msp_1601). It holds 10 reactions.
The model file names no subsystems; reactions are grouped by the subsystem or pathway that their identifiers have in BiGG, VMH, KEGG or MetaCyc, so a group may be only a fragment of its pathway.

- 2 NAD + CoA + Mevalonic acid ⇌ 2 NADH + 2 H+ + HMG-CoA in the cytosol. (R)-Mevalonate:NAD+ oxidoreductase (CoA-acetylating) (EC 1.1.1.88), no gene assigned.
- ATP + Mevalonic acid → ADP + 5-phosphomevalonate in the cytosol. ATP:(R)-mevalonate 5-phosphotransferase (EC 2.7.1.36), no gene assigned.
- ATP + 5-phosphomevalonate ⇌ ADP + 5-diphosphomevalonate in the cytosol. ATP:(R)-5-phosphomevalonate phosphotransferase (EC 2.7.4.2), no gene assigned.
- ATP + 5-diphosphomevalonate → ADP + Phosphate + CO2 + Isopentenyldiphosphate in the cytosol. ATP:(R)-5-diphosphomevalonate carboxy-lyase (dehydrating) (EC 4.1.1.33), no gene assigned.
- Isopentenyldiphosphate ⇌ DMAPP in the cytosol. Isopentenyl-diphosphate delta3-delta2-isomerase (EC 5.3.3.2), no gene assigned.
- Isopentenyldiphosphate + DMAPP → PPi + Geranyldiphosphate in the cytosol. Dimethylallyl-diphosphate:isopentenyl-diphosphate (EC 2.5.1.1, 2.5.1.10, 2.5.1.29), no gene assigned.
- Isopentenyldiphosphate + Geranyldiphosphate → PPi + Farnesyldiphosphate in the cytosol. Geranyl-diphosphate:isopentenyl-diphosphate geranyltrans-transferase (EC 2.5.1.1, 2.5.1.10, 2.5.1.29), no gene assigned.
- 7 Isopentenyldiphosphate + Farnesyldiphosphate → 7 PPi + all trans Decaprenyl diphosphate in the cytosol. decaprenyl synthase (EC 2.5.1.91), no gene assigned.
- ATP + 4--cytidine5-diphospho-2-C-methyl-D-erythritol ⇌ ADP + 2-phospho-4--cytidine5-diphospho-2-C-methyl-D-erythritol in the cytosol. ATP: 4-(Cytidine 5'-diphospho)-2-C-methyl-D-erythritol (EC 2.7.1.148), no gene assigned.
- 2-C-methyl-D-erythritol2-4-cyclodiphosphate + 2 Reducedferredoxin ⇌ H2O + 1-Hydroxy-2-methyl-2-butenyl 4-diphosphate + 2 Oxidizedferredoxin in the cytosol. (E)-4-hydroxy-3-methylbut-2-en-1-yl-diphosphate:oxidized ferredoxinoxidoreductase (hydrating) (EC 1.17.7.1), no gene assigned.